Organism: Methylacidimicrobium AP8, genome GCF_903064525.1 (Verrucomicrobiota); 10 of 21 orthologous groups of one pathway present.

- TufA, Translation elongation factor EF-Tu, a GTPase (COG0050): MTHMO_RS03190 (WP_202213498.1, 394 aa)
- Pth, Peptidyl-tRNA hydrolase (COG0193; EC 3.1.1.29): MTHMO_RS04955 (WP_202213795.1, 184 aa)
- PrfA, Protein chain release factor RF1 (COG0216): MTHMO_RS02890 (WP_202213446.1, 367 aa)
- Efp, Translation elongation factor P (EF-P)/translation initiation factor 5A (eIF-5A) (COG0231): MTHMO_RS06880 (WP_202214124.1, 185 aa)
- Tsf, Translation elongation factor EF-Ts (COG0264): MTHMO_RS08430 (WP_202214379.1, 200 aa)
- InfC, Translation initiation factor IF-3 (COG0290): MTHMO_RS09290 (WP_237394874.1, 197 aa)
- InfA, Translation initiation factor IF-1 (COG0361): MTHMO_RS08380 (WP_202214371.1, 95 aa)
- FusA, Translation elongation factor EF-G, a GTPase (COG0480): MTHMO_RS06800 (WP_202214108.1, 722 aa)
- InfB, Translation initiation factor IF-2, a GTPase (COG0532): MTHMO_RS01565 (WP_202213227.1, 637 aa)
- PrfB, Protein chain release factor PrfB (COG1186): MTHMO_RS00405 (WP_237394662.1, 375 aa)
Not found in this genome: SUI1 (COG0023), SUI2 (COG1093), GCD2 (COG1184), eRF1 (COG1503), GCD7 (COG1601), TIF6 (COG1976), EFB1 (COG2092), SelB (COG3276), PrfC (COG4108), TEF1 (COG5256), GCD11 (COG5257)

Pathway or system: Translation factors.
